Urate degradation in Cereibacter sphaeroides 2.4.1

Class: Purine metabolism. Proteins placed by automatic annotation (unreviewed entries).

Other members. Genes: RSP_1554 (Q3J687)
